# Phenylalanine metabolism - Pontimicrobium sp. SW4
KEGG pathway pons00360
Organism: Pontimicrobium sp. SW4 (Prokaryotes > Bacteria > Bacteroidota > Pontimicrobium)
Projected from a reference pathway through KEGG orthologs, so not all of it need apply to this organism.
Only part of this genome's gene assignments is listed here.
Class: Metabolism > Amino acid metabolism

Reactions:
* Phenylpyruvate <=> L-Phenylalanine. L-Phenylalanine + 2-Oxoglutarate <=> Phenylpyruvate + L-Glutamate (R00694, EC 2.6.1.9). Catalysed by histidinol-phosphate aminotransferase: hisC (ABGB03_06520).
